Amino acids and related molecules in Acidiphilium multivorum AIU301
Subsystem of EMBL GEMs Acidiphilium multivorum AIU301, a genome-scale metabolic model of Acidiphilium multivorum AIU301. It holds 9 reactions and 6 genes.
The model file names no subsystems; reactions are grouped by the subsystem or pathway that their identifiers have in BiGG, VMH, KEGG or MetaCyc, so a group may be only a fragment of its pathway.

1. Arginase (ARGN_1), EC 3.5.3.1
   L-Arginine + H2O → Urea + L Ornithine  (cytosol)
   Genes: WP_007424760.1

2. Ornithine carbamoyltransferase (OCBT_1), EC 2.1.3.3
   Carbamoyl phosphate + L Ornithine ⇌ L-Citrulline + H+ + Phosphate  (cytosol)
   Genes: WP_007423189.1

3. Dihydroxy acid dehydratase  2 3 dihydroxy 3 methylpentanoate (DHAD3)
   (R)-2,3-Dihydroxy-3-methylpentanoate → H2O + R 2 Oxo 3 methylpentanoate  (cytosol)
   Genes: WP_013640599.1

4. Isoleucine dehydrogenase (ILEDHr), EC 1.4.1.20, 1.4.1.9
   H2O + L-Isoleucine + NAD+ ⇌ H+ + NADH + Ammonium + R 2 Oxo 3 methylpentanoate  (cytosol)

5. Gamma glutamyltransferase (GGTAe2), EC 3.4.19, 3.4.19.13
   Reduced glutathione + H2O ⇌ Cys-Gly + L-Glutamate  (extracellular space)
   Genes: WP_041664733.1

6. Histidinol phosphate transaminase (HSTPTr), EC 2.6.1.9
   L-Glutamate + 3-(Imidazol-4-yl)-2-oxopropyl phosphate → 2-Oxoglutarate + H+ + L-Histidinol phosphate  (cytosol)
   Genes: WP_013639466.1

7. Methylmalonate semialdehyde dehydrogenase  acylating (MMSDHir)
   CoA + NAD+ + S Methylmalonate semialdehyde → CO2 + NADH + Propanoyl-CoA  (cytosol)

8. O succinylhomoserine lyase  methanethiol (SHSL3), EC 4.2.99.9
   O-Succinyl-L-homoserine + Methanethiol → H+ + L-Methionine + Succinate  (cytosol)

9. Tryptophanase  L cysteine (TRPAS1), EC 4.4.1.1, 4.4.1.28, 4.4.1.8
   L-Cysteine + H2O → H+ + Hydrogen sulfide + Ammonium + Pyruvate  (cytosol)
   Genes: WP_013640528.1